(S)-3-hydroxy-3-methylglutaryl-CoA degradation in Jaminaea rosea

Class: Metabolic intermediate metabolism. Proteins placed by automatic annotation (unreviewed entries).

Sub-pathway: acetoacetate from (S)-3-hydroxy-3-methylglutaryl-CoA
Step 1 of 1: hydroxymethylglutaryl-CoA lyase (EC 4.1.3.4). Genes: BDZ90DRAFT_244213 (A0A316UIQ4)
  (3S)-3-hydroxy-3-methylglutaryl-CoA = acetoacetate + acetyl-CoA [RHEA:24404]
